A KEGG organism pathway
Organism: Saprospira grandis (Prokaryotes > Bacteria > Bacteroidota > Saprospira)
Genes are placed on KEGG's reference pathway by orthology. The organism may not use every step.

Reaction sequence 1
(1) L-Methionine => S-Adenosyl-L-methionine. Orthophosphate + Diphosphate + S-Adenosyl-L-methionine <=> ATP + L-Methionine + H2O (R00177, EC 2.5.1.6). Catalysed by S-adenosylmethionine synthetase: metK (SGRA_1147).
(2) S-Adenosyl-L-methionine => S-Adenosyl-L-homocysteine. S-Adenosyl-L-methionine + DNA cytosine <=> S-Adenosyl-L-homocysteine + 5-Methylcytosine in DNA (R04858, EC 2.1.1.37). Catalysed by DNA (cytosine-5)-methyltransferase 1: dcm (SGRA_2428).
(3) S-Adenosyl-L-homocysteine => L-Homocysteine. S-Adenosyl-L-homocysteine + H2O <=> Adenosine + L-Homocysteine (R00192, EC 3.13.2.1). Catalysed by adenosylhomocysteinase: ahcY (SGRA_0745).
(4) L-Serine + L-Homocysteine => L-Cystathionine. L-Serine + L-Homocysteine <=> L-Cystathionine + H2O (R01290, EC 4.2.1.22). Catalysed by cystathionine beta-synthase: SGRA_2550.

Reaction sequence 2 (genes listed for only part of it)
(1) Tetrahydrofolate <=> 5,10-Methylenetetrahydrofolate. 5,10-Methylenetetrahydrofolate + Glycine + H2O <=> Tetrahydrofolate + L-Serine (R00945, EC 2.1.2.1). Catalysed by glycine hydroxymethyltransferase: glyA (SGRA_0003).
(2) 5,10-Methylenetetrahydrofolate <=> 5,10-Methenyltetrahydrofolate. 5,10-Methylenetetrahydrofolate + NADP+ <=> 5,10-Methenyltetrahydrofolate + NADPH (R01220, EC 1.5.1.5). Catalysed by methylenetetrahydrofolate dehydrogenase (NADP+) / methenyltetrahydrofolate cyclohydrolase: folD (SGRA_2599).
(3) 5,10-Methenyltetrahydrofolate <=> 10-Formyltetrahydrofolate. 5,10-Methenyltetrahydrofolate + H2O <=> 10-Formyltetrahydrofolate + H+ (R01655, EC 3.5.4.9). Catalysed by methylenetetrahydrofolate dehydrogenase (NADP+) / methenyltetrahydrofolate cyclohydrolase: folD.
(4) 10-Formyltetrahydrofolate <=> Tetrahydrofolate. Reaction R00943. No gene is listed for this step.

Further reactions
- 5-Methyltetrahydrofolate <=> Tetrahydrofolate. 5-Methyltetrahydrofolate + L-Homocysteine <=> Tetrahydrofolate + L-Methionine (R00946, EC 2.1.1.13). Catalysed by 5-methyltetrahydrofolate--homocysteine methyltransferase: metH (SGRA_2631).
- Tetrahydrofolate <=> 5,10-Methylenetetrahydrofolate. [Protein]-S8-aminomethyldihydrolipoyllysine + Tetrahydrofolate <=> Dihydrolipoylprotein + 5,10-Methylenetetrahydrofolate + Ammonia (R04125, EC 2.1.2.10). Catalysed by glycine cleavage system T protein (aminomethyltransferase): gcvT (SGRA_0278).
- 5,10-Methylenetetrahydrofolate <=> Dihydrofolate. dUMP + 5,10-Methylenetetrahydrofolate <=> Dihydrofolate + dTMP (R02101, EC 2.1.1.45). Catalysed by thymidylate synthase: thyA (SGRA_0097).
- Dihydrofolate <=> Tetrahydrofolate. Tetrahydrofolate + NAD+ <=> Dihydrofolate + NADH + H+ (R00936, EC 1.5.1.3). Catalysed by dihydrofolate reductase: folA (SGRA_3126).
- Dihydrofolate <=> Tetrahydrofolate. Tetrahydrofolate + NADP+ <=> Dihydrofolate + NADPH + H+ (R00939, EC 1.5.1.3). Catalysed by dihydrofolate reductase: folA.
- 5,10-Methylenetetrahydrofolate => 5-Methyltetrahydrofolate. 5-Methyltetrahydrofolate + NAD+ <=> 5,10-Methylenetetrahydrofolate + NADH + H+ (R07168, EC 1.5.1.54). Catalysed by methylenetetrahydrofolate reductase (NADH): metF (SGRA_1496).
- 5,10-Methenyltetrahydrofolate => Folinic acid. Folinic acid <=> 5,10-Methenyltetrahydrofolate + H2O (R02300, EC 2.1.2.10). Catalysed by glycine cleavage system T protein (aminomethyltransferase): gcvT.
- 5,10-Methenyltetrahydrofolate <=> 5-Formiminotetrahydrofolate. 5-Formiminotetrahydrofolate + H+ <=> 5,10-Methenyltetrahydrofolate + Ammonia (R02302, EC 4.3.1.4). Catalysed by glutamate formiminotransferase / formiminotetrahydrofolate cyclodeaminase: SGRA_0031.
- 5-Formiminotetrahydrofolate <=> Tetrahydrofolate. 5-Formiminotetrahydrofolate + L-Glutamate <=> Tetrahydrofolate + N-Formimino-L-glutamate (R02287, EC 2.1.2.5). Catalysed by glutamate formiminotransferase / formiminotetrahydrofolate cyclodeaminase: SGRA_0031.
- 5,10-Methenyltetrahydrofolate => Tetrahydrofolate. 5'-Phosphoribosylglycinamide + 5,10-Methenyltetrahydrofolate + H2O <=> 5'-Phosphoribosyl-N-formylglycinamide + Tetrahydrofolate (R04326, EC 2.1.2.2). Catalysed by phosphoribosylglycinamide formyltransferase 1: SGRA_1579, SGRA_p0016.
- Folinic acid => Tetrahydrofolate. Folinic acid + L-Glutamate <=> Tetrahydrofolate + N-Formyl-L-glutamate (R03189, EC 2.1.2.5). Catalysed by glutamate formiminotransferase / formiminotetrahydrofolate cyclodeaminase: SGRA_0031.
- 10-Formyltetrahydrofolate <=> Tetrahydrofolate. 10-Formyltetrahydrofolate + 5'-Phosphoribosylglycinamide <=> Tetrahydrofolate + 5'-Phosphoribosyl-N-formylglycinamide (R04325, EC 2.1.2.2). Catalysed by phosphoribosylglycinamide formyltransferase 1: SGRA_1579, SGRA_p0016.
- 10-Formyltetrahydrofolate <=> Tetrahydrofolate. 10-Formyltetrahydrofolate + 1-(5'-Phosphoribosyl)-5-amino-4-imidazolecarboxamide <=> Tetrahydrofolate + 1-(5'-Phosphoribosyl)-5-formamido-4-imidazolecarboxamide (R04560, EC 2.1.2.3). Catalysed by phosphoribosylaminoimidazolecarboxamide formyltransferase / IMP cyclohydrolase: purH (SGRA_p0010).
- Folate => Tetrahydrofolate. Tetrahydrofolate + 2 NAD+ <=> Folate + 2 NADH + 2 H+ (R00937, EC 1.5.1.3). Catalysed by dihydrofolate reductase: folA.
- Folate => Tetrahydrofolate. Tetrahydrofolate + 2 NADP+ <=> Folate + 2 NADPH + 2 H+ (R00940, EC 1.5.1.3). Catalysed by dihydrofolate reductase: folA.
- Folate <=> Dihydrofolate. Dihydrofolate + NAD+ <=> Folate + NADH + H+ (R02235, EC 1.5.1.3). Catalysed by dihydrofolate reductase: folA.
- Folate <=> Dihydrofolate. Dihydrofolate + NADP+ <=> Folate + NADPH + H+ (R02236, EC 1.5.1.3). Catalysed by dihydrofolate reductase: folA.

Other genes on the map
- gcvP (SGRA_3183): glycine dehydrogenase [K00281; EC 1.4.4.2]
- lpd (SGRA_0741): dihydrolipoamide dehydrogenase [K00382; EC 1.8.1.4]
- lpd (SGRA_4094): dihydrolipoyl dehydrogenase [K00382; EC 1.8.1.4]
- gcvH (SGRA_2957): glycine cleavage system protein H [K02437]

The pathway described above: One carbon pool by folate - Saprospira grandis
KEGG pathway sgn00670
Class: Metabolism > Metabolism of cofactors and vitamins

Modules complete in this genome
- Tetrahydrofolate biosynthesis, GTP => THF (M00126)
- Methionine degradation (M00035)
- Glycine cleavage system (M00621)
